# Photosynthesis > photophosphorylation > chlororespiration > NADH dehydrogenase-like (NDH) complex > subcomplex B > component PnsB2/NDF2

Organism: Oryza sativa Japonica Group
Source: MapMan bin assignment (MapMan store resource 541)

Genes assigned to this bin (1):
- LOC4331681 (photosynthetic NDH subunit of subcomplex B 2, chloroplastic)

Identifier: 1.1.8.1.3.2
Parent bin: Photosynthesis > photophosphorylation > chlororespiration > NADH dehydrogenase-like (NDH) complex > subcomplex B
